# External stimuli response > light > red/far red light > phytochrome-mediated agravitropism > regulator (GIL1)

Organism: Secale cereale
Source: MapMan bin assignment (PLAZA 5.0)

Genes assigned to this bin (1):
- GWHGASIY041216

Identifier: 26.1.1.8.1
Parent bin: External stimuli response > light > red/far red light > phytochrome-mediated agravitropism
